# Histidine metabolism - Cupriavidus taiwanensis
KEGG pathway cti00340
Organism: Cupriavidus taiwanensis (Prokaryotes > Bacteria > Betaproteobacteria > Cupriavidus)
Genes are placed on KEGG's reference pathway by orthology. The organism may not use every step.
Class: Metabolism > Amino acid metabolism

Histidine biosynthesis, PRPP => histidine (module M00026, complete in this genome):
1) 5-Phospho-alpha-D-ribose 1-diphosphate <=> 1-(5-Phospho-D-ribosyl)-ATP. 1-(5-Phospho-D-ribosyl)-ATP + Diphosphate <=> ATP + 5-Phospho-alpha-D-ribose 1-diphosphate (R01071, EC 2.4.2.17). Catalysed by ATP phosphoribosyltransferase: hisG (RALTA_A2876); ATP phosphoribosyltransferase regulatory subunit: hisZ (RALTA_A1899).
2) 1-(5-Phospho-D-ribosyl)-ATP => Phosphoribosyl-AMP. 1-(5-Phospho-D-ribosyl)-ATP + H2O <=> Phosphoribosyl-AMP + Diphosphate (R04035, EC 3.6.1.31). Catalysed by phosphoribosyl-ATP pyrophosphohydrolase: hisE (RALTA_A2867).
3) Phosphoribosyl-AMP => 5-(5-Phospho-D-ribosylaminoformimino)-1-(5-phosphoribosyl)-imidazole-4-carboxamide. Phosphoribosyl-AMP + H2O <=> 5-(5-Phospho-D-ribosylaminoformimino)-1-(5-phosphoribosyl)-imidazole-4-carboxamide (R04037, EC 3.5.4.19). Catalysed by phosphoribosyl-AMP cyclohydrolase: hisI (RALTA_A2868).
4) 5-(5-Phospho-D-ribosylaminoformimino)-1-(5-phosphoribosyl)-imidazole-4-carboxamide <=> N-(5'-Phospho-D-1'-ribulosylformimino)-5-amino-1-(5''-phospho-D-ribosyl)-4-imidazolecarboxamide (R04640, EC 5.3.1.16). Catalysed by phosphoribosylformimino-5-aminoimidazole carboxamide ribotide isomerase: hisA (RALTA_A2870).
5) N-(5'-Phospho-D-1'-ribulosylformimino)-5-amino-1-(5''-phospho-D-ribosyl)-4-imidazolecarboxamide => D-erythro-1-(Imidazol-4-yl)glycerol 3-phosphate. N-(5'-Phospho-D-1'-ribulosylformimino)-5-amino-1-(5''-phospho-D-ribosyl)-4-imidazolecarboxamide + L-Glutamine <=> D-erythro-1-(Imidazol-4-yl)glycerol 3-phosphate + 1-(5'-Phosphoribosyl)-5-amino-4-imidazolecarboxamide + L-Glutamate (R04558, EC 4.3.2.10). Catalysed by imidazole glycerol-phosphate synthase subunit HisF: hisF (RALTA_A2869); imidazole glycerol-phosphate synthase subunit HisH: hisH (RALTA_A2871).
6) D-erythro-1-(Imidazol-4-yl)glycerol 3-phosphate => 3-(Imidazol-4-yl)-2-oxopropyl phosphate. D-erythro-1-(Imidazol-4-yl)glycerol 3-phosphate <=> 3-(Imidazol-4-yl)-2-oxopropyl phosphate + H2O (R03457, EC 4.2.1.19). Catalysed by imidazoleglycerol-phosphate dehydratase: hisB (RALTA_A2873).
7) 3-(Imidazol-4-yl)-2-oxopropyl phosphate <=> L-Histidinol phosphate. L-Histidinol phosphate + 2-Oxoglutarate <=> 3-(Imidazol-4-yl)-2-oxopropyl phosphate + L-Glutamate (R03243, EC 2.6.1.9). Catalysed by histidinol-phosphate aminotransferase: hisC (RALTA_A0774), hisC1 (RALTA_A2874), pRALTA_0395.
8) L-Histidinol phosphate => L-Histidinol. Reaction R03013. No gene is listed for this step.
9) L-Histidinol => L-Histidinal. L-Histidinol + NAD+ <=> L-Histidinal + NADH + H+ (R03012, EC 1.1.1.23). Catalysed by histidinol dehydrogenase: hisD (RALTA_A2875).
10) L-Histidinal => L-Histidine. L-Histidinal + H2O + NAD+ <=> L-Histidine + NADH + H+ (R01163, EC 1.1.1.23). Catalysed by histidinol dehydrogenase: hisD.

Histidine degradation, histidine => N-formiminoglutamate => glutamate (module M00045, complete in this genome):
1) L-Histidine => Urocanate. L-Histidine <=> Urocanate + Ammonia (R01168, EC 4.3.1.3). Catalysed by histidine ammonia-lyase: hutH (RALTA_A2492).
2) Urocanate => 4-Imidazolone-5-propanoate. 4-Imidazolone-5-propanoate <=> Urocanate + H2O (R02914, EC 4.2.1.49). Catalysed by urocanate hydratase: hutU2 (RALTA_A0654), hutU1 (RALTA_A2491).
3) 4-Imidazolone-5-propanoate => N-Formimino-L-glutamate. 4-Imidazolone-5-propanoate + H2O <=> N-Formimino-L-glutamate (R02288, EC 3.5.2.7). Catalysed by imidazolonepropionase: hutI (RALTA_A2489).
4) N-Formimino-L-glutamate => N-Formyl-L-glutamate. N-Formimino-L-glutamate + H2O <=> N-Formyl-L-glutamate + Ammonia (R02286, EC 3.5.3.13). Catalysed by formimidoylglutamate deiminase: hutF (RALTA_A2488).
5) N-Formyl-L-glutamate => L-Glutamate. N-Formyl-L-glutamate + H2O <=> Formate + L-Glutamate (R00525, EC 3.5.1.68). Catalysed by N-formylglutamate deformylase: hutG1 (RALTA_A2487).
Alternative to steps 4-5: N-Formimino-L-glutamate => L-Glutamate. N-Formimino-L-glutamate + H2O <=> L-Glutamate + Formamide (R02285, EC 3.5.3.8). Catalysed by formiminoglutamase: RALTA_A0010, hutG2 (RALTA_A0652).

Further reactions:
L-Histidine => Hercynine. L-Histidine + 3 S-Adenosyl-L-methionine + H+ <=> Hercynine + 3 S-Adenosyl-L-homocysteine (R01169, EC 2.1.1.44). Catalysed by L-histidine Nalpha-methyltransferase: RALTA_A2191.
Imidazole-4-acetaldehyde => Imidazole-4-acetate. Imidazole-4-acetaldehyde + NAD+ + H2O <=> Imidazole-4-acetate + NADH + H+ (R04065, EC 1.2.1.3). Catalysed by aldehyde dehydrogenase (NAD+): aldH (RALTA_A0731), RALTA_A1609, RALTA_B1334.

Compounds on the reference map, across all species:
L-Glutamate; 2-Oxoglutarate; L-Aspartate; 5-Phospho-alpha-D-ribose 1-diphosphate; L-Histidine; Carnosine; Histamine; N-Formimino-L-glutamate; Urocanate; L-Histidinol; N-Formyl-L-aspartate; N-Formyl-L-glutamate; L-Histidinol phosphate; N(pi)-Methyl-L-histidine; beta-Alanyl-N(pi)-methyl-L-histidine; 3-(Imidazol-4-yl)-2-oxopropyl phosphate; L-Histidinal; 1-(5-Phospho-D-ribosyl)-ATP; Phosphoribosyl-AMP; Imidazole-4-acetate; Imidazol-5-yl-pyruvate; N-Formimino-L-aspartate; 4-Imidazolone-5-propanoate; 1-(5-Phosphoribosyl)imidazole-4-acetate; D-erythro-1-(Imidazol-4-yl)glycerol 3-phosphate; 1-(5'-Phosphoribosyl)-5-amino-4-imidazolecarboxamide; 5-(5-Phospho-D-ribosylaminoformimino)-1-(5-phosphoribosyl)-imidazole-4-carboxamide; N-(5'-Phospho-D-1'-ribulosylformimino)-5-amino-1-(5''-phospho-D-ribosyl)-4-imidazolecarboxamide; N-Methylhistamine; Imidazole-4-acetaldehyde; (1-Ribosylimidazole)-4-acetate; 4-Imidazolone-5-acetate; 4-(beta-Acetylaminoethyl)imidazole; Hydantoin-5-propionate; Imidazole lactate; Ergothioneine; Thiourocanic acid; 4-Oxoglutaramate; Hercynine; Methylimidazole acetaldehyde; Methylimidazoleacetic acid; N-Carbamyl-L-glutamate; Isoglutamine; Formylisoglutamine; Dihydrourocanate; S-(Hercyn-2-yl)-L-cysteine S-oxide; gamma-L-Glutamyl-S-(hercyn-2-yl)-L-cysteine S-oxide

Modules complete in this genome:
Histidine biosynthesis, PRPP => histidine (M00026)
Histidine degradation, histidine => N-formiminoglutamate => glutamate (M00045)

Related pathways:
Pentose phosphate pathway; Purine metabolism; Alanine, aspartate and glutamate metabolism
